A KEGG organism pathway
Organism: Acidiferrobacter thiooxydans (Prokaryotes > Bacteria > other Gammaproteobacteria > Acidiferrobacter)
Genes are placed on KEGG's reference pathway by orthology. The organism may not use every step.
Only part of this genome's gene assignments is listed here.

## Reactions
  D-Ornithine <=> 5-Amino-2-oxopentanoic acid. D-Ornithine + 2-Oxo acid <=> 5-Amino-2-oxopentanoic acid + D-Amino acid (R02459, EC 2.6.1.21). Catalysed by D-alanine transaminase: A9R16_001220.
  D-Arginine <=> 5-Guanidino-2-oxopentanoate. D-Arginine + 2-Oxo acid <=> 5-Guanidino-2-oxopentanoate + D-Amino acid (R02924, EC 2.6.1.21). Catalysed by D-alanine transaminase: A9R16_001220.
  L-Alanine <=> D-Alanine (R00401, EC 5.1.1.1). Catalysed by alanine racemase: alr (A9R16_009085).
  D-Alanine <=> Pyruvate. D-Alanine + 2-Oxoglutarate <=> Pyruvate + D-Glutamate (R01148, EC 2.6.1.21). Catalysed by D-alanine transaminase: A9R16_001220.
  D-Alanine => D-Alanyl-D-alanine. ATP + 2 D-Alanine <=> ADP + Orthophosphate + D-Alanyl-D-alanine (R01150, EC 6.3.2.4). Catalysed by D-alanine-D-alanine ligase: A9R16_012895.
  D-Alanine <=> Pyruvate. D-Amino acid + Pyruvate <=> 2-Oxo acid + D-Alanine (R01344, EC 2.6.1.21). Catalysed by D-alanine transaminase: A9R16_001220.
  D-Glutamate => UDP-N-acetylmuramoyl-L-alanyl-D-glutamate. ATP + UDP-N-acetylmuramoyl-L-alanine + D-Glutamate <=> ADP + Orthophosphate + UDP-N-acetylmuramoyl-L-alanyl-D-glutamate (R02783, EC 6.3.2.9). Catalysed by UDP-N-acetylmuramoylalanine--D-glutamate ligase: murD (A9R16_012920).
  L-Glutamate <=> D-Glutamate (R00260, EC 5.1.1.3). Catalysed by glutamate racemase: murI (A9R16_013475).
  D-Phenylalanine <=> Phenylpyruvate. D-Phenylalanine + 2-Oxoglutarate <=> Phenylpyruvate + D-Glutamate (R01582, EC 2.6.1.21). Catalysed by D-alanine transaminase: A9R16_001220.
  LL-2,6-Diaminoheptanedioate <=> meso-2,6-Diaminoheptanedioate (R02735, EC 5.1.1.7). Catalysed by diaminopimelate epimerase: dapF (A9R16_001905).
  meso-2,6-Diaminoheptanedioate => L-Lysine. meso-2,6-Diaminoheptanedioate <=> L-Lysine + CO2 (R00451, EC 4.1.1.20). Catalysed by diaminopimelate decarboxylase: lysA (A9R16_001900).
  D-Lysine => 6-Amino-2-oxohexanoate. D-Lysine + 2-Oxo acid <=> 6-Amino-2-oxohexanoate + D-Amino acid (R02851, EC 2.6.1.21). Catalysed by D-alanine transaminase: A9R16_001220.

Name of this pathway: D-Amino acid metabolism - Acidiferrobacter thiooxydans
KEGG pathway aty00470
Class: Metabolism > Metabolism of other amino acids
